Pathway: Sphingolipid metabolism - Opitutaceae bacterium TAV5
KEGG pathway obt00600
Organism: Opitutaceae bacterium TAV5 (Prokaryotes > Bacteria > Verrucomicrobiota > unclassified Opitutaceae)
Projected from a reference pathway through KEGG orthologs, so not all of it need apply to this organism.
Class: Metabolism > Lipid metabolism

## Reactions
Digalactosylceramide => Galactosylceramide. Digalactosylceramide + H2O <=> Galactosylceramide + D-Galactose (R04019, EC 3.2.1.22). Catalysed by alpha-galactosidase: OPIT5_30620, OPIT5_30755; alpha-galactosidase: OPIT5_17570, OPIT5_17825, OPIT5_18930.
Lactosylceramide => Glucosylceramide. Lactosylceramide + H2O <=> Glucosylceramide + D-Galactose (R03355, EC 3.2.1.23). Catalysed by beta-galactosidase: OPIT5_04540, OPIT5_06995, OPIT5_12265, OPIT5_12450, OPIT5_19365, OPIT5_26920, OPIT5_28625.
Gangliotriaosylceramide-II3 sulfate => Lactosylceramide sulfate. Gangliotriaosylceramide-II3 sulfate + H2O <=> Lactosylceramide sulfate + N-Acetyl-D-galactosamine (R12963, EC 3.2.1.52). Catalysed by hexosaminidase: OPIT5_12420, OPIT5_20350, OPIT5_23945.
Globoside => alpha-D-Galactosyl-(1->4)-beta-D-galactosyl-(1->4)-beta-D-glucosyl-(1<->1)-ceramide. alpha-D-Galactosyl-(1->4)-beta-D-galactosyl-(1->4)-beta-D-glucosyl-(1<->1)-ceramide + N-Acetyl-D-galactosamine <=> Globoside + H2O (R04184, EC 3.2.1.52). Catalysed by hexosaminidase: OPIT5_12420, OPIT5_20350, OPIT5_23945.
alpha-D-Galactosyl-(1->4)-beta-D-galactosyl-(1->4)-beta-D-glucosyl-(1<->1)-ceramide => Lactosylceramide. alpha-D-Galactosyl-(1->4)-beta-D-galactosyl-(1->4)-beta-D-glucosyl-(1<->1)-ceramide + H2O <=> D-Galactose + Lactosylceramide (R03618, EC 3.2.1.22). Catalysed by alpha-galactosidase: OPIT5_30620, OPIT5_30755; alpha-galactosidase: OPIT5_17570, OPIT5_17825, OPIT5_18930.
N-Acetyl-D-galactosaminyl-(N-acetylneuraminyl)-D-galactosyl-D-glucosylceramide => GM3. N-Acetyl-D-galactosaminyl-(N-acetylneuraminyl)-D-galactosyl-D-glucosylceramide + H2O <=> GM3 + N-Acetyl-D-galactosamine (R04586, EC 3.2.1.52). Catalysed by hexosaminidase: OPIT5_12420, OPIT5_20350, OPIT5_23945.
GA2 => Lactosylceramide. GA2 + H2O <=> Lactosylceramide + N-Acetyl-D-galactosamine (R03492, EC 3.2.1.52). Catalysed by hexosaminidase: OPIT5_12420, OPIT5_20350, OPIT5_23945.
